One subsystem of ecModel_batch (Yeast-Species-GEMs, ec_Kluyveromyces_lactis_GEM), a genome-scale metabolic model of Kluyveromyces lactis: 56 reactions and 19 genes.

- 3-aminopropanal + H2O + NAD → beta-alanine + 2 H+ + NADH in the cytoplasm. aldehyde dehydrogenase (3-aminopropanal, NAD) (EC 1.2.1.3), encoded by HFD1 or ALD3 or KLLA0_D09999g.
- H2O + NAD + phenylacetaldehyde → 2 H+ + NADH + phenylacetic acid in the cytoplasm. aldehyde dehydrogenase (phenylacetaldehyde, NAD) (EC 1.2.1.3), encoded by ALD3 or KLLA0_D09999g.
- acetaldehyde + H+ + NADH → pmet_r_0165 in the mitochondrion. mitochondrial alcohol dehydrogenase (arm), encoded by ADH4 or ADH3.
- pmet_r_0165 [mitochondrion] + 9.8155e-07 prot_Q6CSM4 [cytoplasm] → ethanol [mitochondrion] + NAD [mitochondrion]. mitochondrial alcohol dehydrogenase (No1), encoded by ADH4.
- pmet_r_0165 [mitochondrion] + 9.8155e-07 prot_P49383 [cytoplasm] → ethanol [mitochondrion] + NAD [mitochondrion]. mitochondrial alcohol dehydrogenase (No2), encoded by ADH3.
- 2-methylbutanal + H+ + NADH + 8.0515e-06 prot_Q6CR27 → 2-methylbutanol + NAD in the cytoplasm. aldehyde dehydrogenase (2-methylbutanol, NAD) (No1), encoded by SFA1.
- 2-methylbutanal + H+ + NADH → pmet_r_0167 in the mitochondrion. aldehyde dehydrogenase (2-methylbutanol, NAD) (arm), encoded by ADH4 or ADH3.
- 3.1281e-05 prot_Q6CSM4 [cytoplasm] + pmet_r_0167 [mitochondrion] → 2-methylbutanol [mitochondrion] + NAD [mitochondrion]. aldehyde dehydrogenase (2-methylbutanol, NAD) (No1), encoded by ADH4.
- 3.1281e-05 prot_P49383 [cytoplasm] + pmet_r_0167 [mitochondrion] → 2-methylbutanol [mitochondrion] + NAD [mitochondrion]. aldehyde dehydrogenase (2-methylbutanol, NAD) (No2), encoded by ADH3.
- H+ + NADH + phenylacetaldehyde + 8.0515e-06 prot_Q6CR27 → 2-phenylethanol + NAD in the cytoplasm. aldehyde dehydrogenase (2-phenylethanol, NAD) (No1), encoded by SFA1.
- H+ + NADH + phenylacetaldehyde → pmet_r_0170 in the mitochondrion. aldehyde dehydrogenase (2-phenylethanol, NAD) (arm), encoded by ADH4 or ADH3.
- 3.1281e-05 prot_Q6CSM4 [cytoplasm] + pmet_r_0170 [mitochondrion] → 2-phenylethanol [mitochondrion] + NAD [mitochondrion]. aldehyde dehydrogenase (2-phenylethanol, NAD) (No1), encoded by ADH4.
- 3.1281e-05 prot_P49383 [cytoplasm] + pmet_r_0170 [mitochondrion] → 2-phenylethanol [mitochondrion] + NAD [mitochondrion]. aldehyde dehydrogenase (2-phenylethanol, NAD) (No2), encoded by ADH3.
- 3-methylbutanal + H+ + NADH + 8.0515e-06 prot_Q6CR27 → isoamylol + NAD in the cytoplasm. aldehyde dehydrogenase (isoamyl alcohol, NAD) (No1), encoded by SFA1.
- 3-methylbutanal + H+ + NADH → pmet_r_0180 in the mitochondrion. aldehyde dehydrogenase (isoamyl alcohol, NAD) (arm), encoded by ADH4 or ADH3.
- 3.1281e-05 prot_Q6CSM4 [cytoplasm] + pmet_r_0180 [mitochondrion] → isoamylol [mitochondrion] + NAD [mitochondrion]. aldehyde dehydrogenase (isoamyl alcohol, NAD) (No1), encoded by ADH4.
- 3.1281e-05 prot_P49383 [cytoplasm] + pmet_r_0180 [mitochondrion] → isoamylol [mitochondrion] + NAD [mitochondrion]. aldehyde dehydrogenase (isoamyl alcohol, NAD) (No2), encoded by ADH3.
- H+ + isobutyraldehyde + NADH + 8.0515e-06 prot_Q6CR27 → isobutanol + NAD in the cytoplasm. aldehyde dehydrogenase (isobutyl alcohol, NAD) (No1), encoded by SFA1.
- H+ + isobutyraldehyde + NADH → pmet_r_0183 in the mitochondrion. aldehyde dehydrogenase (isobutyl alcohol, NAD) (arm), encoded by ADH4 or ADH3.
- 3.1281e-05 prot_Q6CSM4 [cytoplasm] + pmet_r_0183 [mitochondrion] → isobutanol [mitochondrion] + NAD [mitochondrion]. aldehyde dehydrogenase (isobutyl alcohol, NAD) (No1), encoded by ADH4.
- 3.1281e-05 prot_P49383 [cytoplasm] + pmet_r_0183 [mitochondrion] → isobutanol [mitochondrion] + NAD [mitochondrion]. aldehyde dehydrogenase (isobutyl alcohol, NAD) (No2), encoded by ADH3.
- H+ + indol-3-ylacetaldehyde + NADH + 8.0515e-06 prot_Q6CR27 → NAD + tryptophol in the cytoplasm. aldehyde dehydrogenase (tryptophol, NAD) (No1), encoded by SFA1.
- H+ + indol-3-ylacetaldehyde + NADH → pmet_r_0187 in the mitochondrion. aldehyde dehydrogenase (tryptophol, NAD) (arm), encoded by ADH4 or ADH3.
- 3.1281e-05 prot_Q6CSM4 [cytoplasm] + pmet_r_0187 [mitochondrion] → NAD [mitochondrion] + tryptophol [mitochondrion]. aldehyde dehydrogenase (tryptophol, NAD) (No1), encoded by ADH4.
- 3.1281e-05 prot_P49383 [cytoplasm] + pmet_r_0187 [mitochondrion] → NAD [mitochondrion] + tryptophol [mitochondrion]. aldehyde dehydrogenase (tryptophol, NAD) (No2), encoded by ADH3.
- formaldehyde + glutathione + NAD + 0.0010404 prot_Q6CR27 → H+ + NADH + S-formylglutathione in the cytoplasm. formaldehyde dehydrogenase (No1), encoded by SFA1.
- H2O + NADP(+) + succinic semialdehyde + 1.2291e-05 prot_Q6CMV1 → 2 H+ + NADPH + succinate in the cytoplasm. succinate-semialdehyde dehydrogenase (NADP) (No1), encoded by UGA2.
- 2-oxoadipic acid + L-glutamate → 2-oxoglutarate + L-2-aminoadipate in the cytoplasm. 2-aminoadipate transaminase (EC 2.6.1.39, 2.6.1.57, 2.6.1.7), encoded by KLLA0_E00969g or ARO8 or BNA3.
- 2-oxoglutarate + erythro-4-hydroxy-L-glutamic acid → 4-hydroxy-2-oxoglutarate + L-glutamate in the cytoplasm. L-erythro-4-hydroxyglutamate:2-oxoglutarate aminotransferase (EC 2.6.1.1), encoded by AAT2.
- 3-(imidazol-4-yl)-2-oxopropyl dihydrogen phosphate + L-glutamate → 2-oxoglutarate + L-histidinol phosphate in the cytoplasm. histidinol-phosphate transaminase (EC 2.6.1.9), encoded by HIS5.
- 2-oxoglutarate + L-phenylalanine → keto-phenylpyruvate + L-glutamate in the cytoplasm. phenylalanine transaminase (EC 2.6.1.39, 2.6.1.57), encoded by ARO8.
- keto-phenylpyruvate + L-tryptophan → indole-3-pyruvate + L-phenylalanine in the cytoplasm. tryptophan transaminase (EC 2.6.1.57, 2.6.1.7), encoded by ARO9.
- L-phenylalanine + pyruvate → keto-phenylpyruvate + L-alanine in the cytoplasm. phenylalanine transaminase (EC 2.6.1.57, 2.6.1.7), encoded by ARO9.
- keto-phenylpyruvate + L-glutamate → 2-oxoglutarate + L-phenylalanine in the cytoplasm. phenylalanine transaminase (reversible) (EC 2.6.1.39, 2.6.1.57), encoded by ARO8.
- 2-oxoglutarate + L-tryptophan → indole-3-pyruvate + L-glutamate in the cytoplasm. tryptophan transaminase (EC 2.6.1.39, 2.6.1.57), encoded by ARO8.
- 3-(4-hydroxyphenyl)pyruvate + L-glutamate → 2-oxoglutarate + L-tyrosine in the cytoplasm. tyrosine transaminase (EC 2.6.1.39, 2.6.1.57), encoded by ARO8.
- 2-oxoglutarate + L-2-aminoadipate → 2-oxoadipic acid + L-glutamate in the cytoplasm. 2-aminoadipate transaminase (reversible) (EC 2.6.1.39, 2.6.1.57, 2.6.1.7), encoded by KLLA0_E00969g or ARO8 or BNA3.
- L-glutamate + oxaloacetate → pmet_r_0216_REV in the cytoplasm. aspartate transaminase (reversible) (arm), encoded by AAT2 or AAT1.
- 4.8393e-07 prot_Q6CJL3 + pmet_r_0216_REV → 2-oxoglutarate + L-aspartate in the cytoplasm. aspartate transaminase (reversible) (No1), encoded by AAT2.
- 2-oxoglutarate + L-tyrosine → 3-(4-hydroxyphenyl)pyruvate + L-glutamate in the cytoplasm. tyrosine transaminase (reversible) (EC 2.6.1.39, 2.6.1.57), encoded by ARO8.
- 3-(4-hydroxyphenyl)pyruvate + L-alanine → L-tyrosine + pyruvate in the cytoplasm. tyrosine transaminase (EC 2.6.1.57, 2.6.1.7), encoded by ARO9.
- L-tyrosine + pyruvate → 3-(4-hydroxyphenyl)pyruvate + L-alanine in the cytoplasm. tyrosine transaminase (reversible) (EC 2.6.1.57, 2.6.1.7), encoded by ARO9.
- keto-phenylpyruvate + L-alanine → L-phenylalanine + pyruvate in the cytoplasm. phenylalanine transaminase (reversible) (EC 2.6.1.57, 2.6.1.7), encoded by ARO9.
- 2-oxoglutarate + L-aspartate → pmet_r_0216 in the cytoplasm. aspartate transaminase (arm), encoded by AAT2 or AAT1.
- pmet_r_0216 + 8.6266e-07 prot_Q6CJL3 → L-glutamate + oxaloacetate in the cytoplasm. aspartate transaminase (No1), encoded by AAT2.
- pmet_r_0216 + 8.6266e-07 prot_Q6CK45 → L-glutamate + oxaloacetate in the cytoplasm. aspartate transaminase (No2), encoded by AAT1.
- 4.8393e-07 prot_Q6CK45 + pmet_r_0216_REV → 2-oxoglutarate + L-aspartate in the cytoplasm. aspartate transaminase (reversible) (No2), encoded by AAT1.
- ethanol + NAD → acetaldehyde + H+ + NADH in the cytoplasm. alcohol dehydrogenase (ethanol to acetaldehyde) (EC 1.1.1.1), encoded by ADH2.
- acetaldehyde + H+ + NADH → ethanol + NAD in the cytoplasm. alcohol dehydrogenase, (acetaldehyde to ethanol) (EC 1.1.1.1), encoded by ADH5 or ADH1.
- acetaldehyde + H2O + NAD → acetate + H+ + NADH in the cytoplasm. acetaldehyde dehydrogenase (EC 1.2.1.3), encoded by HFD1 or KLLA0_D09999g or ALD5 or ALD4.
- 2-oxoglutarate + L-aspartate → L-glutamate + oxaloacetate in the peroxisome. aspartate transaminase (EC 2.6.1.1), encoded by AAT2.
- 3-(4-hydroxyphenyl)pyruvate + L-glutamate → 2-oxoglutarate + L-tyrosine in the peroxisome. tyrosine transaminase (EC 2.6.1.1), encoded by AAT2.
- 2-oxoglutarate + erythro-4-hydroxy-L-glutamic acid → 4-hydroxy-2-oxoglutarate + L-glutamate in the peroxisome. L-erythro-4-hydroxyglutamate:2-oxoglutarate aminotransferase (EC 2.6.1.1), encoded by AAT2.
- L-glutamate + oxaloacetate → 2-oxoglutarate + L-aspartate in the peroxisome. aspartate transaminase (reversible) (EC 2.6.1.1), encoded by AAT2.
- L-glutamate [mitochondrion] + oxaloacetate [mitochondrion] + 4.8393e-07 prot_Q6CK45 [cytoplasm] → 2-oxoglutarate [mitochondrion] + L-aspartate [mitochondrion]. aspartate transaminase (No1), encoded by AAT1.
- 2-oxoglutarate [mitochondrion] + erythro-4-hydroxy-L-glutamic acid [mitochondrion] + 8.6266e-07 prot_Q6CK45 [cytoplasm] → 4-hydroxy-2-oxoglutarate [mitochondrion] + L-glutamate [mitochondrion]. L-erythro-4-hydroxyglutamate:2-oxoglutarate aminotransferase (No1), encoded by AAT1.

Subsystem: Tyrosine metabolism